Organism: Rattus norvegicus (translated from human by orthology)
Evidence: text mining, prediction, high-throughput screens or automatic expansion of pathway diagrams; not curated as such by hand

Text-mined or predicted regulation:
Transcription factors without a cited paper, each regulates transcription of [this gene product]: A0A8I5ZMQ8, Egr1, Foxa1, Tal1, Tp53 [PAZAR, DoRothEA confidence D]; A6IHU9, Gata3 [HOCOMOCO, PAZAR, DoRothEA confidence C]; Gata2 [JASPAR, PAZAR, DoRothEA confidence C]; Terf2 [ReMap, DoRothEA confidence D]; Zbtb7a [ENCODE-proximal]

Target: Kmt2c
Identifier: A0A8I6A4Z1